# RNA processing > mRNA silencing > miRNA pathway > pri-miRNA recruitment factor (STV1)

Organism: Tarenaya hassleriana
Source: MapMan bin assignment (PLAZA 5.0)

Genes assigned to this bin (4):
THA.LOC104826938, THA.LOC104823474, THA.LOC104805122, THA.LOC104827494

Identifier: 16.9.2.3
Parent bin: RNA processing > mRNA silencing > miRNA pathway
